Valine, leucine and isoleucine degradation - Suncus etruscus (white-toothed pygmy shrew)
KEGG pathway setr00280
Organism: Suncus etruscus (white-toothed pygmy shrew) (Eukaryotes > Animals > Mammals > Eulipotyphla)
Genes are placed on KEGG's reference pathway by orthology. The organism may not use every step.
Class: Metabolism > Amino acid metabolism

Leucine degradation, leucine => acetoacetate + acetyl-CoA (module M00036, complete in this genome)
(1) L-Leucine <=> 4-Methyl-2-oxopentanoate. L-Leucine + 2-Oxoglutarate <=> 4-Methyl-2-oxopentanoate + L-Glutamate (R01090, EC 2.6.1.42). Catalysed by branched-chain amino acid aminotransferase: BCAT1 (126022792), BCAT2 (126027224).
(2) 4-Methyl-2-oxopentanoate + Enzyme N6-(lipoyl)lysine => [Dihydrolipoyllysine-residue (2-methylpropanoyl)transferase] S-(3-methylbutanoyl)dihydrolipoyllysine. 4-Methyl-2-oxopentanoate + Thiamin diphosphate <=> 3-Methyl-1-hydroxybutyl-ThPP + CO2 (R07601, EC 1.2.4.4). Catalysed by 2-oxoisovalerate dehydrogenase E1 component subunit alpha: BCKDHA (126028138); 2-oxoisovalerate dehydrogenase E1 component subunit beta: BCKDHB (126006734). Then: 3-Methyl-1-hydroxybutyl-ThPP + Enzyme N6-(lipoyl)lysine <=> [Dihydrolipoyllysine-residue (2-methylpropanoyl)transferase] S-(3-methylbutanoyl)dihydrolipoyllysine + Thiamin diphosphate (R07602, EC 1.2.4.4). Catalysed by 2-oxoisovalerate dehydrogenase E1 component subunit alpha: BCKDHA; 2-oxoisovalerate dehydrogenase E1 component subunit beta: BCKDHB.
(3) [Dihydrolipoyllysine-residue (2-methylpropanoyl)transferase] S-(3-methylbutanoyl)dihydrolipoyllysine => 3-Methylbutanoyl-CoA + Enzyme N6-(dihydrolipoyl)lysine. 3-Methylbutanoyl-CoA + Enzyme N6-(dihydrolipoyl)lysine <=> CoA + [Dihydrolipoyllysine-residue (2-methylpropanoyl)transferase] S-(3-methylbutanoyl)dihydrolipoyllysine (R04097, EC 2.3.1.168). Catalysed by 2-oxoisovalerate dehydrogenase E2 component (dihydrolipoyl transacylase): DBT (125997296).
(4) Enzyme N6-(dihydrolipoyl)lysine => Enzyme N6-(lipoyl)lysine. Enzyme N6-(dihydrolipoyl)lysine + NAD+ <=> Enzyme N6-(lipoyl)lysine + NADH + H+ (R07618, EC 1.8.1.4). Catalysed by dihydrolipoyl dehydrogenase: DLD (126022408).
(5) From the product of step 3: 3-Methylbutanoyl-CoA => 3-Methylcrotonyl-CoA. 3-Methylbutanoyl-CoA + FAD <=> 3-Methylcrotonyl-CoA + FADH2 (R04095, EC 1.3.8.4, 1.3.8.7). Catalysed by acyl-CoA dehydrogenase: ACADM (126006574); isovaleryl-CoA dehydrogenase: IVD (126024573).
(6) 3-Methylcrotonyl-CoA => 3-Methylglutaconyl-CoA. ATP + 3-Methylcrotonyl-CoA + HCO3- <=> ADP + Orthophosphate + 3-Methylglutaconyl-CoA (R04138, EC 6.4.1.4). Catalysed by 3-methylcrotonyl-CoA carboxylase alpha subunit: MCCC1 (126012050); 3-methylcrotonyl-CoA carboxylase beta subunit: MCCC2 (126001498).
(7) 3-Methylglutaconyl-CoA <=> (S)-3-Hydroxy-3-methylglutaryl-CoA. (S)-3-Hydroxy-3-methylglutaryl-CoA <=> 3-Methylglutaconyl-CoA + H2O (R02085, EC 4.2.1.18). Catalysed by methylglutaconyl-CoA hydratase: AUH (126003388).
(8) (S)-3-Hydroxy-3-methylglutaryl-CoA => Acetoacetate. (S)-3-Hydroxy-3-methylglutaryl-CoA <=> Acetyl-CoA + Acetoacetate (R01360, EC 4.1.3.4). Catalysed by hydroxymethylglutaryl-CoA lyase: HMGCL (126011208).

Propanoyl-CoA metabolism, propanoyl-CoA => succinyl-CoA (module M00741, complete in this genome)
(1) Propanoyl-CoA => (S)-Methylmalonyl-CoA. ATP + Propanoyl-CoA + HCO3- <=> ADP + Orthophosphate + (S)-Methylmalonyl-CoA (R01859, EC 6.4.1.3). Catalysed by propionyl-CoA carboxylase alpha subunit: PCCA (126016090); propionyl-CoA carboxylase beta subunit: PCCB (126012150).
(2) (S)-Methylmalonyl-CoA <=> (R)-Methylmalonyl-CoA. (R)-Methylmalonyl-CoA <=> (S)-Methylmalonyl-CoA (R02765, EC 5.1.99.1). Catalysed by methylmalonyl-CoA/ethylmalonyl-CoA epimerase: 125999473, MCEE (126021848).
(3) (R)-Methylmalonyl-CoA <=> Succinyl-CoA (R00833, EC 5.4.99.2). Catalysed by methylmalonyl-CoA mutase: MMUT (125996396).

Further reactions
- 3-Methyl-2-oxobutanoic acid + Thiamin diphosphate => 2-Methyl-1-hydroxypropyl-ThPP. 3-Methyl-2-oxobutanoic acid + Thiamin diphosphate <=> 2-Methyl-1-hydroxypropyl-ThPP + CO2 (R07599, EC 1.2.4.4). Catalysed by 2-oxoisovalerate dehydrogenase E1 component subunit alpha: BCKDHA; 2-oxoisovalerate dehydrogenase E1 component subunit beta: BCKDHB.
- 2-Methyl-1-hydroxypropyl-ThPP + Enzyme N6-(lipoyl)lysine <=> [Dihydrolipoyllysine-residue (2-methylpropanoyl)transferase] S-(2-methylpropanoyl)dihydrolipoyllysine + Thiamin diphosphate (R07600, EC 1.2.4.4). Catalysed by 2-oxoisovalerate dehydrogenase E1 component subunit alpha: BCKDHA; 2-oxoisovalerate dehydrogenase E1 component subunit beta: BCKDHB.
- (S)-3-Methyl-2-oxopentanoic acid + Thiamin diphosphate => 2-Methyl-1-hydroxybutyl-ThPP. (S)-3-Methyl-2-oxopentanoic acid + Thiamin diphosphate <=> 2-Methyl-1-hydroxybutyl-ThPP + CO2 (R07603, EC 1.2.4.4). Catalysed by 2-oxoisovalerate dehydrogenase E1 component subunit alpha: BCKDHA; 2-oxoisovalerate dehydrogenase E1 component subunit beta: BCKDHB.
- Enzyme N6-(lipoyl)lysine + 2-Methyl-1-hydroxybutyl-ThPP => [Dihydrolipoyllysine-residue (2-methylpropanoyl)transferase] S-(2-methylbutanoyl)dihydrolipoyllysine + Thiamin diphosphate. 2-Methyl-1-hydroxybutyl-ThPP + Enzyme N6-(lipoyl)lysine <=> [Dihydrolipoyllysine-residue (2-methylpropanoyl)transferase] S-(2-methylbutanoyl)dihydrolipoyllysine + Thiamin diphosphate (R07604, EC 1.2.4.4). Catalysed by 2-oxoisovalerate dehydrogenase E1 component subunit alpha: BCKDHA; 2-oxoisovalerate dehydrogenase E1 component subunit beta: BCKDHB.
- [Dihydrolipoyllysine-residue (2-methylpropanoyl)transferase] S-(2-methylbutanoyl)dihydrolipoyllysine => (S)-2-Methylbutanoyl-CoA + Enzyme N6-(dihydrolipoyl)lysine. (S)-2-Methylbutanoyl-CoA + Enzyme N6-(dihydrolipoyl)lysine <=> CoA + [Dihydrolipoyllysine-residue (2-methylpropanoyl)transferase] S-(2-methylbutanoyl)dihydrolipoyllysine (R03174, EC 2.3.1.168). Catalysed by 2-oxoisovalerate dehydrogenase E2 component (dihydrolipoyl transacylase): DBT.
- (S)-2-Methylbutanoyl-CoA => 2-Methylbut-2-enoyl-CoA. (S)-2-Methylbutanoyl-CoA + Acceptor <=> 2-Methylbut-2-enoyl-CoA + Reduced acceptor (R03172, EC 1.3.8.1, 1.3.8.5, 1.3.8.7). Catalysed by butyryl-CoA dehydrogenase: ACADS (126000621); acyl-CoA dehydrogenase: ACADM; short-chain 2-methylacyl-CoA dehydrogenase: ACADSB (125994923).
- 2-Methylbut-2-enoyl-CoA => (2S,3S)-3-Hydroxy-2-methylbutanoyl-CoA. (2S,3S)-3-Hydroxy-2-methylbutanoyl-CoA <=> 2-Methylbut-2-enoyl-CoA + H2O (R04204, EC 4.2.1.17). Catalysed by enoyl-CoA hydratase: ECHS1 (126033579); enoyl-CoA hydratase / 3-hydroxyacyl-CoA dehydrogenase / 3,2-trans-enoyl-CoA isomerase: EHHADH (126012106); enoyl-CoA hydratase / long-chain 3-hydroxyacyl-CoA dehydrogenase: HADHA (126024031).
- (2S,3S)-3-Hydroxy-2-methylbutanoyl-CoA <=> 2-Methylacetoacetyl-CoA. (2S,3S)-3-Hydroxy-2-methylbutanoyl-CoA + NAD+ <=> 2-Methylacetoacetyl-CoA + NADH + H+ (R04203, EC 1.1.1.178, 1.1.1.35). Catalysed by 3-hydroxyacyl-CoA dehydrogenase: HADH (126027902); enoyl-CoA hydratase / 3-hydroxyacyl-CoA dehydrogenase / 3,2-trans-enoyl-CoA isomerase: EHHADH; 3-hydroxyacyl-CoA dehydrogenase / 3-hydroxy-2-methylbutyryl-CoA dehydrogenase: HSD17B10 (125999256).
- 2-Methylacetoacetyl-CoA => Propanoyl-CoA + Acetyl-CoA. Propanoyl-CoA + Acetyl-CoA <=> CoA + 2-Methylacetoacetyl-CoA (R00927, EC 2.3.1.16). Catalysed by acetyl-CoA acyltransferase 2: ACAA2 (126020085); acetyl-CoA acyltransferase: HADHB (126024036); acetyl-CoA acyltransferase 1: ACAA1 (125998143).
- Acetyl-CoA <=> Acetoacetyl-CoA. 2 Acetyl-CoA <=> CoA + Acetoacetyl-CoA (R00238, EC 2.3.1.16, 2.3.1.9). Catalysed by acetyl-CoA C-acetyltransferase: ACAT2 (125996441), ACAT1 (126016460); acetyl-CoA acyltransferase 2: ACAA2; acetyl-CoA acyltransferase: HADHB; acetyl-CoA acyltransferase 1: ACAA1.
- Acetyl-CoA + Acetoacetyl-CoA => (S)-3-Hydroxy-3-methylglutaryl-CoA. (S)-3-Hydroxy-3-methylglutaryl-CoA + CoA <=> Acetyl-CoA + H2O + Acetoacetyl-CoA (R01978, EC 2.3.3.10). Catalysed by hydroxymethylglutaryl-CoA synthase: HMGCS2 (125997482), HMGCS1 (126001068), 126006414.
- [Dihydrolipoyllysine-residue (2-methylpropanoyl)transferase] S-(2-methylpropanoyl)dihydrolipoyllysine => 2-Methylpropanoyl-CoA + Enzyme N6-(dihydrolipoyl)lysine. 2-Methylpropanoyl-CoA + Enzyme N6-(dihydrolipoyl)lysine <=> CoA + [Dihydrolipoyllysine-residue (2-methylpropanoyl)transferase] S-(2-methylpropanoyl)dihydrolipoyllysine (R02662, EC 2.3.1.168). Catalysed by 2-oxoisovalerate dehydrogenase E2 component (dihydrolipoyl transacylase): DBT.
- 2-Methylpropanoyl-CoA => 2-Methylprop-2-enoyl-CoA. 2-Methylpropanoyl-CoA + Acceptor <=> 2-Methylprop-2-enoyl-CoA + Reduced acceptor (R02661, EC 1.3.8.1, 1.3.8.5, 1.3.8.7, 1.3.99.-). Catalysed by butyryl-CoA dehydrogenase: ACADS; acyl-CoA dehydrogenase: ACADM; short-chain 2-methylacyl-CoA dehydrogenase: ACADSB; isobutyryl-CoA dehydrogenase: ACAD8 (126015664).
- 2-Methylprop-2-enoyl-CoA => (S)-3-Hydroxyisobutyryl-CoA. 2-Methylprop-2-enoyl-CoA + H2O <=> (S)-3-Hydroxyisobutyryl-CoA (R04224, EC 4.2.1.17). Catalysed by enoyl-CoA hydratase: ECHS1; enoyl-CoA hydratase / 3-hydroxyacyl-CoA dehydrogenase / 3,2-trans-enoyl-CoA isomerase: EHHADH; enoyl-CoA hydratase / long-chain 3-hydroxyacyl-CoA dehydrogenase: HADHA.
- (S)-3-Hydroxyisobutyryl-CoA => (S)-3-Hydroxyisobutyrate. (S)-3-Hydroxyisobutyryl-CoA + H2O <=> CoA + (S)-3-Hydroxyisobutyrate (R05064, EC 3.1.2.4). Catalysed by 3-hydroxyisobutyryl-CoA hydrolase: HIBCH (126009013).
- (S)-3-Hydroxyisobutyrate <=> (S)-Methylmalonate semialdehyde. (S)-3-Hydroxyisobutyrate + NAD+ <=> (S)-Methylmalonate semialdehyde + NADH + H+ (R05066, EC 1.1.1.31). Catalysed by 3-hydroxyisobutyrate dehydrogenase: HIBADH (126020523).
- (S)-Methylmalonate semialdehyde => Methylmalonate. (S)-Methylmalonate semialdehyde + NAD+ + H2O <=> Methylmalonate + NADH + H+ (R03869, EC 1.2.1.3). Catalysed by aldehyde dehydrogenase (NAD+): ALDH3A2 (126013692), ALDH1B1 (126023505), ALDH16A1 (126027186), ALDH2 (126031066); aldehyde dehydrogenase family 9 member A1: ALDH9A1 (126013406); aldehyde dehydrogenase family 7 member A1: ALDH7A1 (126006426).
- Methylmalonate => (R)-Methylmalonyl-CoA. Methylmalonate + CoA + ATP <=> (R)-Methylmalonyl-CoA + AMP + Diphosphate (R03383, EC 6.2.1.-). Catalysed by malonyl-CoA/methylmalonyl-CoA synthetase: ACSF3 (126027295).
- (S)-Methylmalonate semialdehyde => Methylmalonate. Methylmalonate + Hydrogen peroxide <=> (S)-Methylmalonate semialdehyde + Oxygen + H2O (R03871, EC 1.2.3.1). Catalysed by aldehyde oxidase: 126008678, 126008679, AOX1 (126009003).
- 3-Methylcrotonyl-CoA <=> 3-Hydroxyisovaleryl-CoA. 3-Hydroxyisovaleryl-CoA <=> 3-Methylcrotonyl-CoA + H2O (R04137, EC 4.2.1.17). Catalysed by enoyl-CoA hydratase: ECHS1; enoyl-CoA hydratase / 3-hydroxyacyl-CoA dehydrogenase / 3,2-trans-enoyl-CoA isomerase: EHHADH; enoyl-CoA hydratase / long-chain 3-hydroxyacyl-CoA dehydrogenase: HADHA.
- Acetoacetate <=> Acetoacetyl-CoA. Succinyl-CoA + Acetoacetate <=> Succinate + Acetoacetyl-CoA (R00410, EC 2.8.3.5). Catalysed by 3-oxoacid CoA-transferase: OXCT1 (125999996).
- Acetoacetate => Acetoacetyl-CoA. ATP + Acetoacetate + CoA <=> AMP + Diphosphate + Acetoacetyl-CoA (R01357, EC 6.2.1.16). Catalysed by acetoacetyl-CoA synthetase: AACS (126002014).
- L-Valine <=> 3-Methyl-2-oxobutanoic acid. L-Valine + 2-Oxoglutarate <=> 3-Methyl-2-oxobutanoic acid + L-Glutamate (R01214, EC 2.6.1.42). Catalysed by branched-chain amino acid aminotransferase: BCAT1, BCAT2.
- (R)-3-Amino-2-methylpropanoate <=> 2-Methyl-3-oxopropanoate. (R)-3-Amino-2-methylpropanoate + Pyruvate <=> 2-Methyl-3-oxopropanoate + L-Alanine (R02050, EC 2.6.1.40). Catalysed by alanine-glyoxylate transaminase / (R)-3-amino-2-methylpropionate-pyruvate transaminase: AGXT2 (126000012).
- 2-Methyl-3-oxopropanoate => Propanoyl-CoA. 2-Methyl-3-oxopropanoate + CoA + NAD+ <=> Propanoyl-CoA + CO2 + NADH + H+ (R00922, EC 1.2.1.27). Catalysed by malonate-semialdehyde dehydrogenase (acetylating) / methylmalonate-semialdehyde dehydrogenase: ALDH6A1 (126004012).
- L-Isoleucine => (S)-3-Methyl-2-oxopentanoic acid. L-Isoleucine + H2O + Oxygen <=> (S)-3-Methyl-2-oxopentanoic acid + Ammonia + Hydrogen peroxide (R02197, EC 1.4.3.2). Catalysed by L-amino-acid oxidase: IL4I1 (126028622).
- L-Isoleucine <=> (S)-3-Methyl-2-oxopentanoic acid. L-Isoleucine + 2-Oxoglutarate <=> (S)-3-Methyl-2-oxopentanoic acid + L-Glutamate (R02199, EC 2.6.1.42). Catalysed by branched-chain amino acid aminotransferase: BCAT1, BCAT2.
- L-3-Aminoisobutanoate <=> (S)-Methylmalonate semialdehyde. L-3-Aminoisobutanoate + 2-Oxoglutarate <=> (S)-Methylmalonate semialdehyde + L-Glutamate (R04188, EC 2.6.1.22). Catalysed by 4-aminobutyrate aminotransferase / (S)-3-amino-2-methylpropionate transaminase: ABAT (126001248).

Modules complete in this genome
- Leucine degradation, leucine => acetoacetate + acetyl-CoA (M00036)
- Propanoyl-CoA metabolism, propanoyl-CoA => succinyl-CoA (M00741)
